Cysteine Metabolism in Neorhizobium galegae bv orientalis str HAMBI 540
Subsystem of EMBL GEMs Neorhizobium galegae bv orientalis str HAMBI 540, a genome-scale metabolic model of Neorhizobium galegae bv orientalis str HAMBI 540. It holds 11 reactions and 22 genes.
The model file names no subsystems; reactions are grouped by the subsystem or pathway that their identifiers have in BiGG, VMH, KEGG or MetaCyc, so a group may be only a fragment of its pathway.

reaction | equation | compartment | EC | gene rule | PMID
AMPTASECG: Alanyl aminopeptidase (cys-gly) | Cys-Gly + H2O -> L-Cysteine + Glycine | cytosol | 3.4.13.18 | WP_038585052.1 or WP_038585392.1 | -
AHSERL4: Cysteine synthase  Thiosulfate | O-Acetyl-L-serine + Reduced thioredoxin + Thiosulfate <-> Acetate + L-Cysteine + H+ + Sulfite + Oxidized thioredoxin | cytosol | 2.5.1.47, 2.5.1.49, 4.2.99.8 | - | -
CYSDS: Cysteine Desulfhydrase | L-Cysteine + H2O -> Hydrogen sulfide + Ammonium + Pyruvate | cytosol | 4.4.1.8 | WP_038586311.1 or WP_041364551.1 | -
CYSS: Cysteine synthase | O-Acetyl-L-serine + Hydrogen sulfide -> Acetate + L-Cysteine + H+ | cytosol | 2.5.1.65 | WP_038585610.1 or WP_038592663.1 or WP_038593251.1 | -
SADT2: Sulfate adenyltransferase | ATP + GTP + H2O + Sulfate -> Adenosine 5'-phosphosulfate + GDP + Phosphate + Diphosphate | cytosol | 2.7.7.4 | WP_038585819.1 or (WP_038584557.1 and WP_038584558.1) or (WP_038584557.1 and WP_041366308.1) or (WP_038584558.1 and WP_038592419.1) | -
ADSK: Adenylyl-sulfate kinase | Adenosine 5'-phosphosulfate + ATP -> ADP + H+ + 3'-Phosphoadenylyl sulfate | cytosol | 2.7.1.25 | WP_038590302.1 | -
PAPSR: Phosphoadenylyl-sulfate reductase (thioredoxin) | 3'-Phosphoadenylyl sulfate + Reduced thioredoxin -> 2 H+ + Adenosine 3',5'-bisphosphate + Sulfite + Oxidized thioredoxin | cytosol | 1.8.4.8 | WP_038591637.1 | -
BPNT: 3',5'-bisphosphate nucleotidase | H2O + Adenosine 3',5'-bisphosphate -> AMP + Phosphate | cytosol | 3.1.3.7 | WP_038586177.1 or WP_038593169.1 | -
PAPSR2: Phosphoadenylyl-sulfate reductase (glutaredoxin) | Glutaredoxin (reduced) + 3'-Phosphoadenylyl sulfate -> Glutaredoxin (oxidized) + 2 H+ + Adenosine 3',5'-bisphosphate + Sulfite | cytosol | 1.8.4.8 | WP_038542857.1 or WP_038548767.1 | -
SERAT: Serine O-acetyltransferase | Acetyl-CoA + L-Serine <-> O-Acetyl-L-serine + Coenzyme A | cytosol | 2.3.1.30 | WP_038586319.1 or WP_038590596.1 or WP_080724972.1 | -
SLCYSS: O-acetyl-L-serine sulfhydrylase | O-Acetyl-L-serine + Thiosulfate -> Acetate + S-Sulfo-L-cysteine | cytosol | 2.5.1.47 | WP_038592779.1 | -

Genes: WP_038590302.1, WP_038585052.1, WP_038585392.1, WP_038586177.1, WP_038593169.1, WP_038586311.1, WP_041364551.1, WP_038585610.1, WP_038592663.1, WP_038593251.1, WP_038591637.1, WP_038542857.1, WP_038548767.1, WP_038585819.1, WP_038584557.1, WP_038584558.1, WP_041366308.1, WP_038592419.1, WP_038586319.1, WP_038590596.1, WP_080724972.1, WP_038592779.1